# Protein modification > phosphorylation > protein dual-specifity phosphatase families

Organism: Ananas comosus
Source: MapMan bin assignment (PLAZA 5.0)

Protein modification > phosphorylation > protein dual-specifity phosphatase families > MAP-kinase phosphatase (7):
- Aco007272
- LOC109711836 (protein-tyrosine-phosphatase IBR5)
- Aco001488
- Aco003568
- LOC109728417 (dual specificity protein phosphatase PHS1-like)
- LOC109719153 (dual specificity protein phosphatase 12-like)
- LOC109709346 (dual specificity protein phosphatase PHS1-like)

Identifier: 18.4.27
Parent bin: Protein modification > phosphorylation
Child terms with annotated genes: Protein modification > phosphorylation > protein dual-specifity phosphatase families > MAP-kinase phosphatase (7)
